Organism: Metabacillus sediminilitoris. Proteins placed by automatic annotation (unreviewed entries).

Sub-pathway: UDP from UMP (UMPK route)
Step 1 of 1: UMP kinase (EC 2.7.4.22). Genes: pyrH (E6W99_01010, A0A4S4C5U4)
  UMP + ATP = UDP + ADP [RHEA:24400]

Sub-pathway: CTP from UDP
Step 2 of 2: CTP synthase (glutamine hydrolyzing) (EC 6.3.4.2). Genes: pyrG (E6W99_20285, A0A4S4BQ32)
  UTP + L-glutamine + ATP + H2O = CTP + L-glutamate + ADP + phosphate + 2 H(+) [RHEA:26426]
  L-glutamine + H2O = L-glutamate + NH4(+) [RHEA:15889]
  UTP + NH4(+) + ATP = CTP + ADP + phosphate + 2 H(+) [RHEA:16597]

Pathway: CTP biosynthesis via de novo pathway (pyrimidine metabolism) in Metabacillus sediminilitoris.
